# Predicted complex HSPD1-NIPSNAP1
Organism: Homo sapiens
Complex Portal accession: CPX-10887

Components:
1. HSPD1 (60 kDa heat shock protein, mitochondrial, UniProt P10809)
2. NIPSNAP1 (Protein NipSnap homolog 1, UniProt Q9BPW8)

hu.MAP: huMAP3_08924.1
Evidence: machine learning method evidence used in automatic assertion (ECO:0008004)